Organism: Pseudoxanthomonas broegbernensis. Proteins placed by automatic annotation (unreviewed entries).

Member: dTDP-4-dehydrorhamnose 3,5-epimerase (EC 5.1.3.13). Genes: rfbC (B1992_09300, A0A7V8K6N1)
  dTDP-4-dehydro-6-deoxy-alpha-D-glucose = dTDP-4-dehydro-beta-L-rhamnose [RHEA:16969]
Member: dTDP-4-dehydrorhamnose reductase (EC 1.1.1.133). Genes: rfbD (B1992_09305, A0A7V8K6V4)
  dTDP-beta-L-rhamnose + NADP(+) = dTDP-4-dehydro-beta-L-rhamnose + NADPH + H(+) [RHEA:21796]

Pathway: dTDP-L-rhamnose biosynthesis (carbohydrate biosynthesis) in Pseudoxanthomonas broegbernensis.
